RNA processing > pre-RNA splicing > U2-type-intron-specific major spliceosome > U2 small nuclear ribonucleoprotein particle (snRNP) > snRNP-associated protein (SR140)
Glycine max, MapMan bin assignment (MapMan store resource 533)

Identifier: 16.1.1.2.9
Parent bin: RNA processing > pre-RNA splicing > U2-type-intron-specific major spliceosome > U2 small nuclear ribonucleoprotein particle (snRNP)

Genes assigned to this bin (2):
- LOC100775729 (protein RRC1)
- LOC100776093 (protein RRC1)
